Organism: Physcomitrium patens
Source: MapMan bin assignment (MapMan store resource 542)

Genes assigned to this bin (2):
- pp3c4_15470v3.1
- pp3c3_23880v3.1

MapMan bin: Redox homeostasis > tocopherol biosynthesis > MPBQ-methyltransferase (VTE3)
Identifier: 10.6.4
Parent bin: Redox homeostasis > tocopherol biosynthesis
